Urate degradation in Cohaesibacter marisflavi

Class: Purine metabolism. Proteins placed by automatic annotation (unreviewed entries).

Other members. Genes: SAMN04488056_11541 (A0A1I5KWC9)
